Pathway: Homologous recombination - Arachis ipaensis
KEGG pathway aip03440
Organism: Arachis ipaensis (Eukaryotes > Plants > Eudicots > Pea family)
Derived from the reference map by orthology, which does not show that the pathway is active here.
Class: Genetic Information Processing > Replication and repair

Homologous recombination (HR) is essential for the accurate repair of DNA double-strand breaks (DSBs), potentially lethal lesions. HR takes place in the late S-G2 phase of the cell cycle and involves the generation of a single-stranded region of DNA, followed by strand invasion, formation of a Holliday junction, DNA synthesis using the intact strand as a template, branch migration and resolution. It is investigated that RecA/Rad51 family proteins play a central role. The breast cancer susceptibility protein Brca2 and the RecQ helicase BLM (Bloom syndrome mutated) are tumor suppressors that maintain genome integrity, at least in part, through HR.

Interactions and regulation (reference wiring, genes placed by orthology)
  RAD50 binds MRE11.
  RAD50 is linked to NBS1 (relation type not given).
  107645348 [BRIP1] binds MEI1/107618753 [TOPBP1].
  107606322 [BABAM] binds 107638805 [BRE] and 107612674 [BRCC3].
  107635814 [BRCA2] binds 107618792 [SHFM1].

Genes
  107604634: replication protein A 14 kDa subunit B [K10740]
  107605148: replication protein A 32 kDa subunit A [K10739]
  107606322: uncharacterized protein LOC107606322 [K20776]
  107608887: SNF2 domain-containing protein CLASSY 1 isoform X2 [K10875; EC 5.6.2.-]
  107608978: DNA polymerase I A, chloroplastic/mitochondrial [K02335; EC 2.7.7.7]
  NBS1 (107609407): nijmegen breakage syndrome 1 protein [K10867]
  MUS81 (107609705): crossover junction endonuclease MUS81 isoform X1 [K08991; EC 3.1.22.-]
  107612674: lys-63-specific deubiquitinase BRCC36 [K11864; EC 3.4.19.-]
  TOP3A (107612928): DNA topoisomerase 3-alpha [K03165; EC 5.6.2.1]
  MRE11 (107612935): double-strand break repair protein MRE11 [K10865]
  107613102: protein CHROMATIN REMODELING 35 isoform X1 [K10875; EC 5.6.2.-]
  107613572: DNA polymerase delta catalytic subunit [K02327; EC 2.7.7.7]
  POLD3 (107614100): DNA polymerase delta subunit 3 isoform X1 [K03504]
  RAD51B (107614492): DNA repair protein RAD51 homolog 2 isoform X2 [K10869]
  RECA2 (107615799): DNA repair protein recA homolog 3, mitochondrial [K03553]
  107617824: replication protein A 14 kDa subunit B [K10740]
  107618127: DNA repair protein RAD51 homolog B [K04482]
  107618753: BRCT domain-containing protein At4g02110 isoform X1 [K10728]
  107618792: protein DSS1 HOMOLOG ON CHROMOSOME V [K10881]
  107620352: SNF2 domain-containing protein CLASSY 1-like [K10875; EC 5.6.2.-]
  107622494: DNA repair protein RAD51 homolog 3 [K10870]
  ATM (107622505): serine/threonine-protein kinase ATM isoform X2 [K04728; EC 2.7.11.1]
  BRCA1 (107623632): protein BREAST CANCER SUSCEPTIBILITY 1 homolog [K10683]
  107625517: ATP-dependent DNA helicase homolog RECG, chloroplastic isoform X1 [K03655; EC 5.6.2.4]
  RECA1 (107630046): LOW QUALITY PROTEIN: DNA repair protein recA homolog 1, chloroplastic [K03553]
  107630395: DNA repair protein recA homolog 3, mitochondrial isoform X1 [K03553]
  107630398: single-stranded DNA-binding protein, mitochondrial [K03111]
  RECQL3 (107630447): ATP-dependent DNA helicase Q-like 3 isoform X2 [K10901; EC 5.6.2.4]
  107630489: replication protein A 70 kDa DNA-binding subunit A [K07466]
  107630948: crossover junction endonuclease EME1B [K10882; EC 3.1.22.-]
  107631514: DNA polymerase I A, chloroplastic/mitochondrial [K02335; EC 2.7.7.7]
  107631568: DNA polymerase delta subunit 4 isoform X1 [K03505]
  XRCC2 (107632231): DNA repair protein XRCC2 homolog isoform X2 [K10879]
  RAD51D (107632350): DNA repair protein RAD51 homolog 4-like [K10871]
  107632351: DNA repair protein RAD51 homolog 4-like [K10871]
  RPA70B (107634573): replication protein A 70 kDa DNA-binding subunit B isoform X1 [K07466]
  107635814: protein BREAST CANCER SUSCEPTIBILITY 2 homolog A-like isoform X1 [K08775]
  RAD51 (107637506): DNA repair protein RAD51 homolog isoform X1 [K04482]
  RAD50 (107638231): DNA repair protein RAD50 isoform X1 [K10866; EC 3.6.-.-]
  107638269: DNA topoisomerase 3-beta isoform X1 [K03165; EC 5.6.2.1]
  MEI1 (107638458): DNA topoisomerase 2-binding protein 1-A [K10728]
  RECQ4A (107638475): ATP-dependent DNA helicase Q-like 4A isoform X2 [K10901; EC 5.6.2.4]
  107638805: BRCA1-A complex subunit BRE [K12173]
  107640013: SNF2 domain-containing protein CLASSY 3-like isoform X1 [K10875; EC 5.6.2.-]
  XRCC3 (107641404): LOW QUALITY PROTEIN: DNA repair protein XRCC3 homolog [K10880]
  107642402: replication protein A 70 kDa DNA-binding subunit E [K07466]
  RPA32B (107642430): replication protein A 32 kDa subunit B [K10739]
  RAD54 (107643309): protein CHROMATIN REMODELING 25 [K10875; EC 5.6.2.-]
  107643496: replication protein A 70 kDa DNA-binding subunit A [K07466]
  107645348: Fanconi anemia group J protein [K15362; EC 5.6.2.3]
  POLD2 (107645411): DNA polymerase delta small subunit isoform X1 [K02328]
  107647611: SNF2 domain-containing protein CLASSY 4-like isoform X1 [K10875; EC 5.6.2.-]
  BARD1 (107647828): BRCA1-associated RING domain protein 1 [K10683]
